Isoleucine, leucine, valine biosynthesis in Hydrogenibacillus N12

Genome GCF_019645935.1 (Bacilli); 10 of 11 orthologous groups present.

- IlvA, Threonine deaminase (COG1171; EC 4.3.1.19): K2M58_RS01985 (WP_220678070.1, 330 aa), K2M58_RS07550 (WP_220677056.1, 423 aa)
- IlvB, Acetolactate synthase large subunit (COG0028; EC 2.2.1.6): K2M58_RS07585 (WP_220677061.1, 597 aa)
- IlvH, Acetolactate synthase small subunit (COG0440; EC 2.2.1.6): K2M58_RS07580 (WP_066197314.1, 173 aa)
- IlvC, Ketol-acid reductoisomerase (COG0059; EC 1.1.1.86): K2M58_RS07575 (WP_220677060.1, 331 aa)
- IlvD, Dihydroxyacid dehydratase (COG0129; EC 4.2.1.9): K2M58_RS07590 (WP_220677062.1, 557 aa)
- LeuA, Isopropylmalate synthase (COG0119; EC 2.3.3.13): K2M58_RS04700 (WP_220678488.1, 344 aa), K2M58_RS07260 (WP_220677009.1, 305 aa), K2M58_RS07570 (WP_220677059.1, 523 aa), K2M58_RS09710 (WP_066202658.1, 344 aa), K2M58_RS11700 (WP_220677686.1, 306 aa)
- LeuC, 3-isopropylmalate dehydratase large subunit (COG0065; EC 4.2.1.33): K2M58_RS07560 (WP_220677057.1, 483 aa)
- LeuD, 3-isopropylmalate dehydratase small subunit (COG0066; EC 4.2.1.33): K2M58_RS07555 (WP_220678850.1, 200 aa)
- IlvE, Branched-chain amino acid aminotransferase (COG0115; EC 2.6.1.42): K2M58_RS02675 (WP_220678174.1, 704 aa), K2M58_RS05895 (WP_220678673.1, 284 aa), K2M58_RS07595 (WP_220677063.1, 301 aa)
- AspB, Alanine aminotransferase (COG0436; EC 2.6.1.2): K2M58_RS07100 (WP_220678843.1, 395 aa)
Not found in this genome: TyrB (COG1448)
